Organism: Fusarium acutatum. Proteins placed by automatic annotation (unreviewed entries).

Sub-pathway: (4-hydroxyphenyl)pyruvate from prephenate (NADP(+) route)
Step 1 of 1: prephenate dehydrogenase (NADP(+)) (EC 1.3.1.13). Genes: FACUT_897 (A0A8H4NTU2)
  prephenate + NADP(+) = 3-(4-hydroxyphenyl)pyruvate + CO2 + NADPH [RHEA:21640]

Pathway: L-tyrosine biosynthesis (amino-acid biosynthesis) in Fusarium acutatum.
